Pathway: Streptomycin biosynthesis - Marivirga harenae
KEGG pathway mhaa00521
Organism: Marivirga harenae (Prokaryotes > Bacteria > Bacteroidota > Marivirga)
Derived from the reference map by orthology, which does not show that the pathway is active here.
Class: Metabolism > Biosynthesis of other secondary metabolites

Streptomycin is an aminocyclitol-aminoglycoside antibiotic produced by Streptomyces griseus. Streptomycin consists of aminocyclitol (streptidine), 6-deoxyhexose (streptose), and N-methyl-L-glucosamine moieties, which are formed by independent biosynthetic pathways. All of the moieties are derived from D-glucose. The streptidine moiety is synthesized via myo-inositol, which is then oxidized at C-1 and transaminated to give scyllo-inosamine. After phosphorylation, the compound is transamidinated by arginine. The same procedure is repeated at the C-3 position. The streptose moiety is made from D-glucose via a dTDP-glucose pathway. The exact biosynthetic route for the N-methyl-L-glucosamine moiety is unknown, though the biosynthetic gene cluster have been proposed.

[dTDP-L-Rha biosynthesis, Glc-1P => dTDP-L-Rha (module M00793, complete in this genome)]
Step 1: D-Glucose 1-phosphate => dTDP-glucose. dTTP + D-Glucose 1-phosphate <=> Diphosphate + dTDP-glucose (R02328, EC 2.7.7.24). Catalysed by glucose-1-phosphate thymidylyltransferase: rfbA (Q3Y49_04310), Q3Y49_09660.
Step 2: dTDP-glucose => dTDP-4-oxo-6-deoxy-D-glucose. dTDP-glucose <=> dTDP-4-oxo-6-deoxy-D-glucose + H2O (R06513, EC 4.2.1.46). Catalysed by dTDP-glucose 4,6-dehydratase: rfbB (Q3Y49_04305), Q3Y49_10945.
Step 3: dTDP-4-oxo-6-deoxy-D-glucose <=> dTDP-4-dehydro-beta-L-rhamnose (R06514, EC 5.1.3.13). Catalysed by dTDP-4-dehydrorhamnose 3,5-epimerase: rfbC (Q3Y49_04295).
Step 4: dTDP-4-dehydro-beta-L-rhamnose => dTDP-L-rhamnose. dTDP-L-rhamnose + NADP+ <=> dTDP-4-dehydro-beta-L-rhamnose + NADPH + H+ (R02777, EC 1.1.1.133). Catalysed by dTDP-4-dehydrorhamnose reductase: Q3Y49_04615.

[Further reactions]
- D-Glucose 1-phosphate <=> D-Glucose 6-phosphate (R08639, EC 5.4.2.2). Catalysed by phosphoglucomutase: Q3Y49_16175.
- 1D-myo-Inositol 3-phosphate => myo-Inositol. 1D-myo-Inositol 3-phosphate + H2O <=> myo-Inositol + Orthophosphate (R01187, EC 3.1.3.25). Catalysed by myo-inositol-1(or 4)-monophosphatase: Q3Y49_14570, Q3Y49_06980.
- D-Glucose => D-Glucose 6-phosphate. ATP + D-Glucose <=> ADP + D-Glucose 6-phosphate (R00299, EC 2.7.1.2). Catalysed by glucokinase: Q3Y49_08520.

[Compounds on the reference map, across all species]
D-Glucose; D-Glucose 6-phosphate; D-Glucose 1-phosphate; myo-Inositol; Streptomycin; dTDP-4-dehydro-beta-L-rhamnose; 2,4,6/3,5-Pentahydroxycyclohexanone; dTDP-glucose; Streptidine 6-phosphate; Streptomycin 6-phosphate; 1-Amino-1-deoxy-scyllo-inositol; Dihydrostreptomycin 6-phosphate; 1-Amino-1-deoxy-scyllo-inositol 4-phosphate; 1-Guanidino-1-deoxy-scyllo-inositol 4-phosphate; 1D-1-Guanidino-3-amino-1,3-dideoxy-scyllo-inositol; dTDP-L-rhamnose; dTDP-L-dihydrostreptose; 1D-myo-Inositol 3-phosphate; 1-Guanidino-1-deoxy-scyllo-inositol; 1D-1-Guanidino-1-deoxy-3-dehydro-scyllo-inositol; O-(1->4)-alpha-L-Dihydrostreptosyl-streptidine 6-phosphate; NDP-N-methyl-L-glucosamine; N1-Amidinostreptamine 6-phosphate; dTDP-4-oxo-6-deoxy-D-glucose

[Modules complete in this genome]
- dTDP-L-Rha biosynthesis, Glc-1P => dTDP-L-Rha (M00793)

[Related pathways]
- Polyketide sugar unit biosynthesis
